# Protein biosynthesis > ribosome biogenesis > small ribosomal subunit (SSU) > SSU processome > pre-40S ribosomal subunit nuclear assembly > MPP10 module > assembly factor (Mpp10)

Organism: Oryza sativa ssp. indica
Source: MapMan bin assignment (PLAZA 5.0)

Genes assigned to this bin (2):
- OsR498G1119384000.01
- OsR498G1220894600.01

Identifier: 17.1.3.2.1.1.3
Parent bin: Protein biosynthesis > ribosome biogenesis > small ribosomal subunit (SSU) > SSU processome > pre-40S ribosomal subunit nuclear assembly > MPP10 module
